Organism: Pradoshia eiseniae. Proteins placed by automatic annotation (unreviewed entries).

Sub-pathway: nicotinate D-ribonucleotide from nicotinate
Step 1 of 1: nicotinate phosphoribosyltransferase (EC 6.3.4.21). Genes: CYL18_01580 (A0A2S7N3K7)
  5-phospho-alpha-D-ribose 1-diphosphate + nicotinate + ATP + H2O = nicotinate beta-D-ribonucleotide + ADP + phosphate + diphosphate [RHEA:36163]

Sub-pathway: deamido-NAD(+) from nicotinate D-ribonucleotide
Step 1 of 1: nicotinate-nucleotide adenylyltransferase (EC 2.7.7.18). Genes: nadD (CYL18_00610, A0A2S7N333)
  nicotinate beta-D-ribonucleotide + ATP + H(+) = deamido-NAD(+) + diphosphate [RHEA:22860]

Sub-pathway: NAD(+) from deamido-NAD(+) (ammonia route)
Step 1 of 1: NAD(+) synthase (EC 6.3.1.5). Genes: nadE (CYL18_12420, A0A2S7MYE2)
  deamido-NAD(+) + NH4(+) + ATP = AMP + diphosphate + NAD(+) + H(+) [RHEA:21188]

Pathway: NAD(+) biosynthesis (cofactor biosynthesis) in Pradoshia eiseniae.
